# Galactose metabolism - Fusobacterium gonidiaformans
KEGG pathway fgo00052
Organism: Fusobacterium gonidiaformans (Prokaryotes > Bacteria > Fusobacteriota > Fusobacterium)
The steps and any description are KEGG's general ones. This genome's genes are matched to them by orthology.
Class: Metabolism > Carbohydrate metabolism

## Galactose degradation, Leloir pathway, galactose => alpha-D-glucose-1P (module M00632, complete in this genome)
1. D-Galactose <=> alpha-D-Galactose (R10619, EC 5.1.3.3). Catalysed by aldose 1-epimerase: C4N16_05535.
2. alpha-D-Galactose => alpha-D-Galactose 1-phosphate. ATP + alpha-D-Galactose <=> ADP + alpha-D-Galactose 1-phosphate (R01092, EC 2.7.1.6). Catalysed by galactokinase: C4N16_06500.
3. alpha-D-Galactose 1-phosphate + UDP-glucose <=> UDP-alpha-D-galactose + D-Glucose 1-phosphate. UDP-glucose + alpha-D-Galactose 1-phosphate <=> D-Glucose 1-phosphate + UDP-alpha-D-galactose (R00955, EC 2.7.7.12). Catalysed by UDPglucose--hexose-1-phosphate uridylyltransferase: C4N16_06495.
4. UDP-alpha-D-galactose <=> UDP-glucose. UDP-glucose <=> UDP-alpha-D-galactose (R00291, EC 5.1.3.2). Catalysed by UDP-glucose 4-epimerase: galE (C4N16_06490).

## Further reactions
D-Tagatose 6-phosphate <=> D-Tagatose 1,6-bisphosphate. D-Tagatose 6-phosphate + ATP <=> D-Tagatose 1,6-bisphosphate + ADP (R03236, EC 2.7.1.11). Catalysed by 6-phosphofructokinase 1: pfkA (C4N16_00045).
D-Tagatose 6-phosphate <=> D-Tagatose 1,6-bisphosphate. CTP + D-Tagatose 6-phosphate <=> CDP + D-Tagatose 1,6-bisphosphate (R03237, EC 2.7.1.11). Catalysed by 6-phosphofructokinase 1: pfkA.
D-Tagatose 6-phosphate <=> D-Tagatose 1,6-bisphosphate. UTP + D-Tagatose 6-phosphate <=> UDP + D-Tagatose 1,6-bisphosphate (R03238, EC 2.7.1.11). Catalysed by 6-phosphofructokinase 1: pfkA.
D-Tagatose 6-phosphate <=> D-Tagatose 1,6-bisphosphate. ITP + D-Tagatose 6-phosphate <=> IDP + D-Tagatose 1,6-bisphosphate (R03239, EC 2.7.1.11). Catalysed by 6-phosphofructokinase 1: pfkA.
alpha-D-Glucose <=> alpha-D-Glucose 6-phosphate. ATP + alpha-D-Glucose <=> ADP + alpha-D-Glucose 6-phosphate (R01786, EC 2.7.1.2). Catalysed by glucokinase: C4N16_03065.
D-Glucose 1-phosphate <=> UDP-glucose. UTP + D-Glucose 1-phosphate <=> Diphosphate + UDP-glucose (R00289, EC 2.7.7.9). Catalysed by UTP--glucose-1-phosphate uridylyltransferase: galU (C4N16_04300).
D-Glucose 1-phosphate <=> alpha-D-Glucose 6-phosphate (R00959, EC 5.4.2.2). Catalysed by phosphoglucomutase: C4N16_06780.

## Modules complete in this genome
Galactose degradation, Leloir pathway, galactose => alpha-D-glucose-1P (M00632)
UDP-Gal biosynthesis, Gal => UDP-Gal (M00554)
